Organism: Candidatus Burkholderia verschuerenii. Proteins placed by automatic annotation (unreviewed entries).

Member: glycerol-3-phosphate dehydrogenase [NAD(P)(+)] (EC 1.1.1.94); glycerol-3-phosphate dehydrogenase (NAD(+)) (EC 1.1.1.8). Genes: gpsA (BVER_00960c, A0A0L0MF01)
  sn-glycerol 3-phosphate + NAD(+) = dihydroxyacetone phosphate + NADH + H(+) [RHEA:11092]
  sn-glycerol 3-phosphate + NADP(+) = dihydroxyacetone phosphate + NADPH + H(+) [RHEA:11096]

Pathway: glycerophospholipid metabolism (membrane lipid metabolism) in Candidatus Burkholderia verschuerenii.
